Organism: Actinidia chinensis
Source: MapMan bin assignment (PLAZA 5.0)

Genes assigned to this bin (3):
- Actinidia01685
- Actinidia08957
- Actinidia18220

MapMan bin: Multi-process regulation > pyrophosphate homeostasis > proton-translocating pyrophosphatase (VHP1)
Identifier: 27.6.3
Parent bin: Multi-process regulation > pyrophosphate homeostasis
